Pentose phosphate pathway in Synechococcus elongatus PCC 7942 = FACHB-805

Class: Carbohydrate degradation. Proteins placed by automatic annotation (unreviewed entries).

Sub-pathway: D-ribose 5-phosphate from D-ribulose 5-phosphate (non-oxidative stage)
Step 1 of 1: ribose-5-phosphate isomerase (EC 5.3.1.6). Genes: rpiA (Synpcc7942_0584, Q31QQ3)
  aldehydo-D-ribose 5-phosphate = D-ribulose 5-phosphate [RHEA:14657]

Sub-pathway: D-glyceraldehyde 3-phosphate and beta-D-fructose 6-phosphate from D-ribose 5-phosphate and D-xylulose 5-phosphate (non-oxidative stage)
Step 2 of 3: transaldolase (EC 2.2.1.2). Genes: tal (Synpcc7942_2297, Q31KU2)
  D-sedoheptulose 7-phosphate + D-glyceraldehyde 3-phosphate = D-erythrose 4-phosphate + beta-D-fructose 6-phosphate [RHEA:17053]

Sub-pathway: D-ribulose 5-phosphate from D-glucose 6-phosphate (oxidative stage)
Step 2 of 3: 6-phosphogluconolactonase (EC 3.1.1.31). Genes: pgl (Synpcc7942_0529, Q31QV8)
  6-phospho-D-glucono-1,5-lactone + H2O = 6-phospho-D-gluconate + H(+) [RHEA:12556]
